MapMan bin: Protein homeostasis > autophagy > nucleation complexes
Species: Olea europaea
Database: MapMan bin assignment (PLAZA 5.0)
Identifier: 19.3.2
Parent bin: Protein homeostasis > autophagy
Child terms with annotated genes: Protein homeostasis > autophagy > nucleation complexes > phosphatidylinositol 3-kinase component VPS34/PI3K (2); Protein homeostasis > autophagy > nucleation complexes > regulatory component VPS30/ATG6 (2); Protein homeostasis > autophagy > nucleation complexes > auxiliary ATG6-stability component TRAF1 (3); Protein homeostasis > autophagy > nucleation complexes > regulatory kinase component VPS15 (2); Protein homeostasis > autophagy > nucleation complexes > complex-I component ATG14 (1); Protein homeostasis > autophagy > nucleation complexes > complex-II component VPS38/UVRAG (4)

Protein homeostasis > autophagy > nucleation complexes > phosphatidylinositol 3-kinase component VPS34/PI3K (2):
- Oeu022146.1
- Oeu054064.1

Protein homeostasis > autophagy > nucleation complexes > regulatory component VPS30/ATG6 (2):
- Oeu019761.1
- Oeu015369.3

Protein homeostasis > autophagy > nucleation complexes > auxiliary ATG6-stability component TRAF1 (3):
Oeu021414.1, Oeu002596.1, Oeu058878.1

Protein homeostasis > autophagy > nucleation complexes > regulatory kinase component VPS15 (2):
Oeu018580.2, Oeu021455.1

Protein homeostasis > autophagy > nucleation complexes > complex-I component ATG14 (1):
- Oeu035400.3

Protein homeostasis > autophagy > nucleation complexes > complex-II component VPS38/UVRAG (4):
Oeu008667.1 Oeu006195.1 Oeu013809.1 Oeu006194.1
